MapMan bin: Protein biosynthesis > translation initiation > Pre-Initiation Complex (PIC) module > eIF3 mRNA-to-PIC binding complex > component eIF3d
Species: Beta vulgaris
Database: MapMan bin assignment (PLAZA 5.0)
Identifier: 17.4.1.3.4
Parent bin: Protein biosynthesis > translation initiation > Pre-Initiation Complex (PIC) module > eIF3 mRNA-to-PIC binding complex

Genes assigned to this bin (1):
- EL10Ac8g19153
